AGORA2 Turicimonas muris YL45: Valine, leucine, and isoleucine metabolism
Organism: Turicimonas muris YL45
19 reactions and 11 genes.

reaction | equation | compartment | EC | gene rule | PMID
(R)-2,3-Dihydroxy-3-methylpentanoate:NADP+ oxidoreductase | (R)-2,3-Dihydroxy-3-methylpentanoate + Nicotinamide adenine dinucleotide phosphate ⇌ (R)-3-Hydroxy-3-methyl-2-oxopentanoate + proton + Nicotinamide adenine dinucleotide phosphate - reduced | cytosol | 1.1.1.86 | ADH67_RS05615 | -
(S)-2-Aceto-2-hydroxybutanoate isomerase | (S)-2-Aceto-2-hydroxybutanoate ⇌ (R)-3-Hydroxy-3-methyl-2-oxopentanoate | cytosol | 1.1.1.86, 5.4.99.3 | ADH67_RS05615 | -
dihydroxy-acid dehydratase (2,3-dihydroxy-3-methylbutanoate) | (R)-2,3-Dihydroxy-3-methylbutanoate → 3-methyl-2-oxobutanoate + Water | cytosol | 4.2.1.9 | ADH67_RS11830 | -
3-methyl-2-oxobutanoate synthase | 3-Carboxy-3-hydroxy-4-methylpentanoate + Coenzyme A + proton ⇌ 3-methyl-2-oxobutanoate + Acetyl-CoA + Water | cytosol | 2.3.3.13, 4.1.3.12 | ADH67_RS05325 | -
Valine Transaminase | 2-Oxoglutarate + L-valine ⇌ 3-methyl-2-oxobutanoate + L-glutamate | cytosol | 2.6.1.42, 2.6.1.6 | ADH67_RS12985 | -
Isoleucine Transaminase | 2-Oxoglutarate + L-isoleucine ⇌ 3-methyl-2-oxopentanoate + L-glutamate | cytosol | 2.6.1.42 | ADH67_RS12985 | -
2-oxoisovalerate dehydrogenase (acylating; 3-methyl-2-oxopentanoate) | 3-methyl-2-oxopentanoate + Coenzyme A + Nicotinamide adenine dinucleotide → 2-methylbutanoyl-CoA(4-) + Carbon dioxide + Nicotinamide adenine dinucleotide - reduced | cytosol | 1.2.1.25 | - | -
Leucine Transaminase | 2-Oxoglutarate + L-leucine ⇌ 4-methyl-2-oxopentanoate + L-glutamate | cytosol | 2.6.1.42, 2.6.1.6, 2.6.1.67 | ADH67_RS12985 | -
2-oxoisovalerate dehydrogenase (acylating; 4-methyl-2-oxopentaoate) | 4-methyl-2-oxopentanoate + Coenzyme A + Nicotinamide adenine dinucleotide ⇌ Carbon dioxide + Isovaleryl-CoA + Nicotinamide adenine dinucleotide - reduced | cytosol | 1.2.1.25 | - | -
Dihydroxy-acid dehydratase (2,3-dihydroxy-3-methylpentanoate) | (R)-2,3-Dihydroxy-3-methylpentanoate → 3-methyl-2-oxopentanoate + Water | cytosol | 4.2.1.9 | ADH67_RS11830 | -
3-isopropylmalate dehydrogenase (EC 1.1.1.85) | 3-Carboxy-2-hydroxy-4-methylpentanoate + Nicotinamide adenine dinucleotide ⇌ 3-Carboxy-4-methyl-2-oxopentanoate + proton + Nicotinamide adenine dinucleotide - reduced | cytosol | 1.1.1.85 | ADH67_RS04955 | -
3-isopropylmalate dehydratase | 3-Carboxy-2-hydroxy-4-methylpentanoate ⇌ 2-Isopropylmaleate + Water | cytosol | 4.2.1.33 | (ADH67_RS07920 or ADH67_RS04950) or (ADH67_RS04945 or ADH67_RS07915) or ((ADH67_RS04950 or ADH67_RS07920) and (ADH67_RS07915 or ADH67_RS04945)) | -
2-isopropylmalate hydratase | 2-Isopropylmaleate + Water ⇌ 3-Carboxy-3-hydroxy-4-methylpentanoate | cytosol | 4.2.1.33 | (ADH67_RS04950 or ADH67_RS07920) or (ADH67_RS07915 or ADH67_RS04945) or ((ADH67_RS04950 or ADH67_RS07920) and (ADH67_RS07915 or ADH67_RS04945)) | -
ketol-acid reductoisomerase (2,3-dihydroxy-3-methylbutanoate) | (R)-2,3-Dihydroxy-3-methylbutanoate + Nicotinamide adenine dinucleotide phosphate ⇌ (S)-2-Acetolactate + proton + Nicotinamide adenine dinucleotide phosphate - reduced | cytosol | 1.1.1.86 | ADH67_RS05615 | -
2-Acetolactate pyruvate-lyase (carboxylating) | (S)-2-Acetolactate + Thiamine diphosphate ⇌ Hydroxy ethyl Thiamin diphosphate + Pyruvate | cytosol | 2.2.1.6 | ADH67_RS05620 and ADH67_RS05625 | -
(S)-2-Aceto-2-hydroxybutanoate pyruvate-lyase (carboxylating) | 2-Oxobutanoate + Hydroxy ethyl Thiamin diphosphate ⇌ (S)-2-Aceto-2-hydroxybutanoate + Thiamine diphosphate | cytosol | 2.2.1.6 | ADH67_RS05625 and ADH67_RS05620 | -
pyruvatethiamin diphosphate acetaldehydetransferase | proton + Pyruvate + Thiamine diphosphate → Carbon dioxide + Hydroxy ethyl Thiamin diphosphate | cytosol | 2.2.1.6 | ADH67_RS05620 and ADH67_RS05625 | -
(S)-2-Acetolactate isomerase | (S)-2-Acetolactate ⇌ 2-Oxo-3-hydroxyisovalerate | cytosol | 5.4.99.3, 1.1.1.86 | ADH67_RS05615 | -
ketol-acid reductoisomerase (2,3-dihydroxy-3-methylbutanoate) | (R)-2,3-Dihydroxy-3-methylbutanoate + Nicotinamide adenine dinucleotide phosphate ⇌ 2-Oxo-3-hydroxyisovalerate + proton + Nicotinamide adenine dinucleotide phosphate - reduced | cytosol | 1.1.1.86 | ADH67_RS05615 | -

Genes: ADH67_RS05615, ADH67_RS05325, ADH67_RS05625, ADH67_RS05620, ADH67_RS11830, ADH67_RS12985, ADH67_RS04955, ADH67_RS07920, ADH67_RS04950, ADH67_RS04945, ADH67_RS07915